IMP biosynthesis via de novo pathway in Leptospira meyeri

Class: Purine metabolism. Proteins placed by automatic annotation (unreviewed entries).

Sub-pathway: IMP from 5-formamido-1-(5-phospho-D-ribosyl)imidazole-4-carboxamide
Step 1 of 1: IMP cyclohydrolase (EC 3.5.4.10); phosphoribosylaminoimidazolecarboxamide formyltransferase (EC 2.1.2.3). Genes: purH (CLV96_0753, A0A4V6QDH7)
  IMP + H2O = 5-formamido-1-(5-phospho-D-ribosyl)imidazole-4-carboxamide [RHEA:18445]
  (6R)-10-formyltetrahydrofolate + 5-amino-1-(5-phospho-beta-D-ribosyl)imidazole-4-carboxamide = 5-formamido-1-(5-phospho-D-ribosyl)imidazole-4-carboxamide + (6S)-5,6,7,8-tetrahydrofolate [RHEA:22192]

Sub-pathway: N(1)-(5-phospho-D-ribosyl)glycinamide from 5-phospho-alpha-D-ribose 1-diphosphate
Step 1 of 2: amidophosphoribosyltransferase (EC 2.4.2.14). Genes: purF (CLV96_2069, A0A4R8MUC6)
  5-phospho-beta-D-ribosylamine + L-glutamate + diphosphate = 5-phospho-alpha-D-ribose 1-diphosphate + L-glutamine + H2O [RHEA:14905]
Step 2 of 2: phosphoribosylamine--glycine ligase (EC 6.3.4.13). Genes: purD (CLV96_1987, A0A4V3HIS0)
  5-phospho-beta-D-ribosylamine + glycine + ATP = N(1)-(5-phospho-beta-D-ribosyl)glycinamide + ADP + phosphate + H(+) [RHEA:17453]

Sub-pathway: N(2)-formyl-N(1)-(5-phospho-D-ribosyl)glycinamide from N(1)-(5-phospho-D-ribosyl)glycinamide (10-formyl THF route)
Step 1 of 1: phosphoribosylglycinamide formyltransferase 1 (EC 2.1.2.2). Genes: purN (CLV96_0752, A0A4R8MR32)
  N(1)-(5-phospho-beta-D-ribosyl)glycinamide + (6R)-10-formyltetrahydrofolate = N(2)-formyl-N(1)-(5-phospho-beta-D-ribosyl)glycinamide + (6S)-5,6,7,8-tetrahydrofolate + H(+) [RHEA:15053]

Sub-pathway: N(2)-formyl-N(1)-(5-phospho-D-ribosyl)glycinamide from N(1)-(5-phospho-D-ribosyl)glycinamide (formate route)
Step 1 of 1: phosphoribosylglycinamide formyltransferase 2 (EC 6.3.1.21). Genes: purT (CLV96_3690, A0A4R8MPM9)
  N(1)-(5-phospho-beta-D-ribosyl)glycinamide + formate + ATP = N(2)-formyl-N(1)-(5-phospho-beta-D-ribosyl)glycinamide + ADP + phosphate + H(+) [RHEA:24829]

Sub-pathway: 5-amino-1-(5-phospho-D-ribosyl)imidazole from N(2)-formyl-N(1)-(5-phospho-D-ribosyl)glycinamide
Step 1 of 2: phosphoribosylformylglycinamidine synthase (EC 6.3.5.3). Genes: purL (CLV96_0015, A0A4R8MPD0), purS (CLV96_0242, A0A4R8MUZ6)
  N(2)-formyl-N(1)-(5-phospho-beta-D-ribosyl)glycinamide + L-glutamine + ATP + H2O = 2-formamido-N(1)-(5-O-phospho-beta-D-ribosyl)acetamidine + L-glutamate + ADP + phosphate + H(+) [RHEA:17129]
Step 1 of 2: phosphoribosylformylglycinamidine synthase (EC 6.3.5.3); glutaminase (EC 3.5.1.2). Genes: purQ (CLV96_0243, A0A4R8MQ38)
  N(2)-formyl-N(1)-(5-phospho-beta-D-ribosyl)glycinamide + L-glutamine + ATP + H2O = 2-formamido-N(1)-(5-O-phospho-beta-D-ribosyl)acetamidine + L-glutamate + ADP + phosphate + H(+) [RHEA:17129]
  L-glutamine + H2O = L-glutamate + NH4(+) [RHEA:15889]
Step 2 of 2: phosphoribosylformylglycinamidine cyclo-ligase (EC 6.3.3.1). Genes: purM (CLV96_1327, A0A4R8MZC7)
  2-formamido-N(1)-(5-O-phospho-beta-D-ribosyl)acetamidine + ATP = 5-amino-1-(5-phospho-beta-D-ribosyl)imidazole + ADP + phosphate + H(+) [RHEA:23032]

Sub-pathway: 5-amino-1-(5-phospho-D-ribosyl)imidazole-4-carboxylate from 5-amino-1-(5-phospho-D-ribosyl)imidazole (N5-CAIR route)
Step 1 of 2: 5-(carboxyamino)imidazole ribonucleotide synthase (EC 6.3.4.18). Genes: purK (CLV96_0452, A0A4R8MQ61)
  5-amino-1-(5-phospho-beta-D-ribosyl)imidazole + hydrogencarbonate + ATP = 5-carboxyamino-1-(5-phospho-D-ribosyl)imidazole + ADP + phosphate + 2 H(+) [RHEA:19317]
Step 2 of 2: 5-(carboxyamino)imidazole ribonucleotide mutase (EC 5.4.99.18). Genes: purE (CLV96_0453, A0A4R8MQF3)
  5-carboxyamino-1-(5-phospho-D-ribosyl)imidazole + H(+) = 5-amino-1-(5-phospho-D-ribosyl)imidazole-4-carboxylate [RHEA:13193]

Sub-pathway: 5-amino-1-(5-phospho-D-ribosyl)imidazole-4-carboxamide from 5-amino-1-(5-phospho-D-ribosyl)imidazole-4-carboxylate
Step 1 of 2: phosphoribosylaminoimidazolesuccinocarboxamide synthase (EC 6.3.2.6). Genes: purC (CLV96_0241, A0A4V6QDH2)
  5-amino-1-(5-phospho-D-ribosyl)imidazole-4-carboxylate + L-aspartate + ATP = (2S)-2-[5-amino-1-(5-phospho-beta-D-ribosyl)imidazole-4-carboxamido]succinate + ADP + phosphate + 2 H(+) [RHEA:22628]
Step 2 of 2: adenylosuccinate lyase (EC 4.3.2.2). Genes: CLV96_2200 (A0A4R8MZ71)
  (2S)-2-[5-amino-1-(5-phospho-beta-D-ribosyl)imidazole-4-carboxamido]succinate = 5-amino-1-(5-phospho-beta-D-ribosyl)imidazole-4-carboxamide + fumarate [RHEA:23920]
  N(6)-(1,2-dicarboxyethyl)-AMP = fumarate + AMP [RHEA:16853]
